Organism: Allopontixanthobacter sediminis. Proteins placed by automatic annotation (unreviewed entries).

Member: UDP-glucose 4-epimerase (EC 5.1.3.2). Genes: galE (GRI65_06905, A0A845B166)
  UDP-alpha-D-glucose = UDP-alpha-D-galactose [RHEA:22168]

Pathway: galactose metabolism (carbohydrate metabolism) in Allopontixanthobacter sediminis.
